Purine metabolism - Paracoccus sanguinis
KEGG pathway psan00230
Organism: Paracoccus sanguinis (Prokaryotes > Bacteria > Alphaproteobacteria > Paracoccus)
Derived from the reference map by orthology, which does not show that the pathway is active here.
Class: Metabolism > Nucleotide metabolism

[Adenine ribonucleotide degradation, AMP => Urate (module M00958, complete in this genome)]
1. AMP => IMP. Reaction R00181. No gene is listed for this step.
2. IMP => Inosine. IMP + H2O <=> Inosine + Orthophosphate (R01126, EC 3.1.3.5). Catalysed by 5'/3'-nucleotidase: surE (HGN31_05355); 5'-nucleotidase / UDP-sugar diphosphatase: HGN31_03055.
3. From the substrate of step 1: AMP => Adenosine. AMP + H2O <=> Adenosine + Orthophosphate (R00183, EC 3.1.3.5). Catalysed by 5'/3'-nucleotidase: surE; 5'-nucleotidase / UDP-sugar diphosphatase: HGN31_03055.
4. Adenosine => Inosine. Adenosine + H2O <=> Inosine + Ammonia (R01560, EC 3.5.4.4). Catalysed by adenosine deaminase: HGN31_14085; purine-nucleoside/S-methyl-5'-thioadenosine phosphorylase / adenosine deaminase: pgeF (HGN31_02755).
5. Inosine <=> Hypoxanthine. Inosine + Orthophosphate <=> Hypoxanthine + alpha-D-Ribose 1-phosphate (R01863, EC 2.4.2.1). Catalysed by purine-nucleoside phosphorylase: HGN31_07100; purine-nucleoside/S-methyl-5'-thioadenosine phosphorylase / adenosine deaminase: pgeF.
6. Hypoxanthine => Xanthine. Hypoxanthine + NAD+ + H2O <=> Xanthine + NADH + H+ (R01768, EC 1.17.1.4). Catalysed by xanthine dehydrogenase YagR molybdenum-binding subunit: HGN31_11330; xanthine dehydrogenase YagS FAD-binding subunit: HGN31_11325; xanthine dehydrogenase small subunit: xdhA (HGN31_12960); xanthine dehydrogenase large subunit: xdhB (HGN31_12955); xanthine dehydrogenase YagT iron-sulfur-binding subunit: HGN31_11320.
7. Xanthine => Urate. Xanthine + NAD+ + H2O <=> Urate + NADH + H+ (R02103, EC 1.17.1.4). Catalysed by xanthine dehydrogenase YagR molybdenum-binding subunit: HGN31_11330; xanthine dehydrogenase YagS FAD-binding subunit: HGN31_11325; xanthine dehydrogenase small subunit: xdhA; xanthine dehydrogenase large subunit: xdhB; xanthine dehydrogenase YagT iron-sulfur-binding subunit: HGN31_11320.

[Guanine ribonucleotide biosynthesis, IMP => GDP,GTP (module M00050, complete in this genome)]
1. IMP => Xanthosine 5'-phosphate. IMP + NAD+ + H2O <=> Xanthosine 5'-phosphate + NADH + H+ (R01130, EC 1.1.1.205). Catalysed by IMP dehydrogenase: guaB (HGN31_14230).
2. Xanthosine 5'-phosphate => GMP. ATP + Xanthosine 5'-phosphate + Ammonia <=> AMP + Diphosphate + GMP (R01230, EC 6.3.5.2). Catalysed by GMP synthase (glutamine-hydrolysing): guaA (HGN31_15030). Alternatively: ATP + Xanthosine 5'-phosphate + L-Glutamine + H2O <=> AMP + Diphosphate + GMP + L-Glutamate (R01231, EC 6.3.5.2). Catalysed by GMP synthase (glutamine-hydrolysing): guaA.
3. GMP <=> GDP. ATP + GMP <=> ADP + GDP (R00332, EC 2.7.4.8). Catalysed by guanylate kinase: gmk (HGN31_13230).
4. GDP <=> GTP. ATP + GDP <=> ADP + GTP (R00330, EC 2.7.4.6). Catalysed by nucleoside-diphosphate kinase: ndk (HGN31_12215).

[Adenine ribonucleotide biosynthesis, IMP => ADP,ATP (module M00049, complete in this genome)]
1. IMP => N6-(1,2-Dicarboxyethyl)-AMP. GTP + IMP + L-Aspartate <=> GDP + Orthophosphate + N6-(1,2-Dicarboxyethyl)-AMP (R01135, EC 6.3.4.4). Catalysed by adenylosuccinate synthase: HGN31_03125.
2. N6-(1,2-Dicarboxyethyl)-AMP => AMP. N6-(1,2-Dicarboxyethyl)-AMP <=> Fumarate + AMP (R01083, EC 4.3.2.2). Catalysed by adenylosuccinate lyase: HGN31_11770.
3. AMP <=> ADP. ATP + AMP <=> 2 ADP (R00127, EC 2.7.4.3). Catalysed by adenylate kinase: HGN31_05820.
4. ADP <=> ATP. ATP + NDP <=> ADP + Nucleoside triphosphate (R00331, EC 2.7.4.6). Catalysed by nucleoside-diphosphate kinase: ndk.

[Guanine ribonucleotide degradation, GMP => Urate (module M00959, complete in this genome)]
1. GMP => Guanosine. GMP + H2O <=> Guanosine + Orthophosphate (R01227, EC 3.1.3.5). Catalysed by 5'/3'-nucleotidase: surE; 5'-nucleotidase / UDP-sugar diphosphatase: HGN31_03055.
2. Guanosine <=> Guanine. Guanosine + Orthophosphate <=> Guanine + alpha-D-Ribose 1-phosphate (R02147, EC 2.4.2.1). Catalysed by purine-nucleoside phosphorylase: HGN31_07100; purine-nucleoside/S-methyl-5'-thioadenosine phosphorylase / adenosine deaminase: pgeF.
3. Guanine => Xanthine. Guanine + H2O <=> Xanthine + Ammonia (R01676, EC 3.5.4.3). Catalysed by guanine deaminase: guaD (HGN31_12945).
4. Xanthine => Urate. Reaction R02103 (HGN31_11330, HGN31_11325, xdhA, xdhB, HGN31_11320), as in step 7 of module M00958.

[De novo purine biosynthesis, PRPP + glutamine => IMP (module M00048, partly present)]
1. 5-Phospho-alpha-D-ribose 1-diphosphate + L-Glutamine => 5-Phosphoribosylamine. Reaction R01072. No gene is listed for this step.
2. 5-Phosphoribosylamine => 5'-Phosphoribosylglycinamide. ATP + 5-Phosphoribosylamine + Glycine <=> ADP + Orthophosphate + 5'-Phosphoribosylglycinamide (R04144, EC 6.3.4.13). Catalysed by phosphoribosylamine---glycine ligase: purD (HGN31_14640).
3. 5'-Phosphoribosylglycinamide => 5'-Phosphoribosyl-N-formylglycinamide. 10-Formyltetrahydrofolate + 5'-Phosphoribosylglycinamide <=> Tetrahydrofolate + 5'-Phosphoribosyl-N-formylglycinamide (R04325, EC 2.1.2.2). Catalysed by phosphoribosylglycinamide formyltransferase 1: HGN31_02065.
4. 5'-Phosphoribosyl-N-formylglycinamide => 2-(Formamido)-N1-(5'-phosphoribosyl)acetamidine. ATP + 5'-Phosphoribosyl-N-formylglycinamide + L-Glutamine + H2O <=> ADP + Orthophosphate + 2-(Formamido)-N1-(5'-phosphoribosyl)acetamidine + L-Glutamate (R04463, EC 6.3.5.3). Catalysed by phosphoribosylformylglycinamidine synthase subunit PurS: purS (HGN31_03925); phosphoribosylformylglycinamidine synthase subunit PurQ / glutaminase: purQ (HGN31_07550); phosphoribosylformylglycinamidine synthase subunit PurL: purL (HGN31_13245).
5. 2-(Formamido)-N1-(5'-phosphoribosyl)acetamidine => Aminoimidazole ribotide. ATP + 2-(Formamido)-N1-(5'-phosphoribosyl)acetamidine <=> ADP + Orthophosphate + Aminoimidazole ribotide (R04208, EC 6.3.3.1). Catalysed by phosphoribosylformylglycinamidine cyclo-ligase: HGN31_02070.
6. Aminoimidazole ribotide => 5-Carboxyamino-1-(5-phospho-D-ribosyl)imidazole. ATP + Aminoimidazole ribotide + HCO3- <=> ADP + Orthophosphate + 5-Carboxyamino-1-(5-phospho-D-ribosyl)imidazole (R07404, EC 6.3.4.18). Catalysed by 5-(carboxyamino)imidazole ribonucleotide synthase: HGN31_02705.
7. 5-Carboxyamino-1-(5-phospho-D-ribosyl)imidazole <=> 1-(5-Phospho-D-ribosyl)-5-amino-4-imidazolecarboxylate (R07405, EC 5.4.99.18). Catalysed by 5-(carboxyamino)imidazole ribonucleotide mutase: purE (HGN31_02710).
8. 1-(5-Phospho-D-ribosyl)-5-amino-4-imidazolecarboxylate <=> 1-(5'-Phosphoribosyl)-5-amino-4-(N-succinocarboxamide)-imidazole. ATP + 1-(5-Phospho-D-ribosyl)-5-amino-4-imidazolecarboxylate + L-Aspartate <=> ADP + Orthophosphate + 1-(5'-Phosphoribosyl)-5-amino-4-(N-succinocarboxamide)-imidazole (R04591, EC 6.3.2.6). Catalysed by phosphoribosylaminoimidazole-succinocarboxamide synthase: HGN31_03930.
9. 1-(5'-Phosphoribosyl)-5-amino-4-(N-succinocarboxamide)-imidazole <=> 1-(5'-Phosphoribosyl)-5-amino-4-imidazolecarboxamide. 1-(5'-Phosphoribosyl)-5-amino-4-(N-succinocarboxamide)-imidazole <=> Fumarate + 1-(5'-Phosphoribosyl)-5-amino-4-imidazolecarboxamide (R04559, EC 4.3.2.2). Catalysed by adenylosuccinate lyase: HGN31_11770.
10. 1-(5'-Phosphoribosyl)-5-amino-4-imidazolecarboxamide => 1-(5'-Phosphoribosyl)-5-formamido-4-imidazolecarboxamide. 10-Formyltetrahydrofolate + 1-(5'-Phosphoribosyl)-5-amino-4-imidazolecarboxamide <=> Tetrahydrofolate + 1-(5'-Phosphoribosyl)-5-formamido-4-imidazolecarboxamide (R04560, EC 2.1.2.3). Catalysed by phosphoribosylaminoimidazolecarboxamide formyltransferase / IMP cyclohydrolase: purH (HGN31_07920).
11. 1-(5'-Phosphoribosyl)-5-formamido-4-imidazolecarboxamide <=> IMP. IMP + H2O <=> 1-(5'-Phosphoribosyl)-5-formamido-4-imidazolecarboxamide (R01127, EC 3.5.4.10). Catalysed by phosphoribosylaminoimidazolecarboxamide formyltransferase / IMP cyclohydrolase: purH.

[Deoxyribonucleotide biosynthesis, ADP/GDP/CDP/UDP => dATP/dGTP/dCTP/dUTP (module M00053, partly present)]
1. ADP => dADP. dADP + Thioredoxin disulfide + H2O <=> Thioredoxin + ADP (R02017, EC 1.17.4.1). Catalysed by ribonucleoside-diphosphate reductase alpha chain: HGN31_02105, HGN31_02140.
2. dADP <=> dATP. ATP + dADP <=> ADP + dATP (R01137, EC 2.7.4.6). Catalysed by nucleoside-diphosphate kinase: ndk.
3. New starting compound: GDP => dGDP. dGDP + Thioredoxin disulfide + H2O <=> GDP + Thioredoxin (R02019, EC 1.17.4.1). Catalysed by ribonucleoside-diphosphate reductase alpha chain: HGN31_02105, HGN31_02140.
4. dGDP <=> dGTP. ATP + dGDP <=> ADP + dGTP (R01857, EC 2.7.4.6). Catalysed by nucleoside-diphosphate kinase: ndk.
5. New starting compound: CDP => dCDP. dCDP + Thioredoxin disulfide + H2O <=> Thioredoxin + CDP (R02024, EC 1.17.4.1). Catalysed by ribonucleoside-diphosphate reductase alpha chain: HGN31_02105, HGN31_02140.
6. dCDP => dCTP. ATP + dCDP <=> ADP + dCTP (R02326, EC 2.7.4.6). Catalysed by nucleoside-diphosphate kinase: ndk.
7. New starting compound: UDP => dUDP. dUDP + Thioredoxin disulfide + H2O <=> Thioredoxin + UDP (R02018, EC 1.17.4.1). Catalysed by ribonucleoside-diphosphate reductase alpha chain: HGN31_02105, HGN31_02140.
8. dUDP => dUTP. ATP + dUDP <=> ADP + dUTP (R02331, EC 2.7.4.6). Catalysed by nucleoside-diphosphate kinase: ndk.

[Further reactions]
- 5-Hydroxyisourate => 5-Hydroxy-2-oxo-4-ureido-2,5-dihydro-1H-imidazole-5-carboxylate. 5-Hydroxyisourate + H2O <=> 5-Hydroxy-2-oxo-4-ureido-2,5-dihydro-1H-imidazole-5-carboxylate (R06601, EC 3.5.2.17). Catalysed by 5-hydroxyisourate hydrolase: uraH (HGN31_12980).
- (S)-Allantoin <=> Allantoate. (S)-Allantoin + H2O <=> Allantoate (R02425, EC 3.5.2.5). Catalysed by allantoinase: puuE (HGN31_10465).
- D-Ribose 5-phosphate => 5-Phospho-alpha-D-ribose 1-diphosphate. ATP + D-Ribose 5-phosphate <=> AMP + 5-Phospho-alpha-D-ribose 1-diphosphate (R01049, EC 2.7.6.1). Catalysed by ribose-phosphate pyrophosphokinase: HGN31_14635.
- 1-(5'-Phosphoribosyl)-5-amino-4-imidazolecarboxamide <=> 5-Amino-4-imidazolecarboxyamide. 1-(5'-Phosphoribosyl)-5-amino-4-imidazolecarboxamide + Diphosphate <=> 5-Amino-4-imidazolecarboxyamide + 5-Phospho-alpha-D-ribose 1-diphosphate (R04378, EC 2.4.2.7). Catalysed by adenine phosphoribosyltransferase: HGN31_12000.
- AMP => Adenine. AMP + H2O <=> Adenine + D-Ribose 5-phosphate (R00182, EC 3.2.2.4). Catalysed by AMP nucleosidase: HGN31_07000.
- Adenine => Hypoxanthine. Adenine + H2O <=> Hypoxanthine + Ammonia (R01244, EC 3.5.4.2). Catalysed by adenine deaminase: HGN31_12610.
- Adenine <=> Deoxyadenosine. Deoxyadenosine + Orthophosphate <=> Adenine + 2-Deoxy-D-ribose 1-phosphate (R02557, EC 2.4.2.1). Catalysed by purine-nucleoside phosphorylase: HGN31_07100.
- dAMP <=> dADP. ATP + dAMP <=> ADP + dADP (R01547, EC 2.7.4.3). Catalysed by adenylate kinase: HGN31_05820.
- dAMP <=> Deoxyadenosine. dAMP + H2O <=> Deoxyadenosine + Orthophosphate (R02088, EC 3.1.3.5, 3.1.3.89). Catalysed by 5'/3'-nucleotidase: surE; 5'-nucleotidase: HGN31_07780; 5'-nucleotidase / UDP-sugar diphosphatase: HGN31_03055.
- Deoxyadenosine => Deoxyinosine. Deoxyadenosine + H2O <=> Deoxyinosine + Ammonia (R02556, EC 3.5.4.4). Catalysed by adenosine deaminase: HGN31_14085.
- Deoxyinosine <=> Hypoxanthine. Deoxyinosine + Orthophosphate <=> Hypoxanthine + 2-Deoxy-D-ribose 1-phosphate (R02748, EC 2.4.2.1). Catalysed by purine-nucleoside phosphorylase: HGN31_07100.
- AMP <=> Adenine. AMP + Diphosphate <=> Adenine + 5-Phospho-alpha-D-ribose 1-diphosphate (R00190, EC 2.4.2.7). Catalysed by adenine phosphoribosyltransferase: HGN31_12000.
- Adenosine <=> Adenine. Adenosine + Orthophosphate <=> Adenine + alpha-D-Ribose 1-phosphate (R01561, EC 2.4.2.1). Catalysed by purine-nucleoside phosphorylase: HGN31_07100; purine-nucleoside/S-methyl-5'-thioadenosine phosphorylase / adenosine deaminase: pgeF.
- Xanthine => Xanthosine 5'-phosphate. Xanthosine 5'-phosphate + Diphosphate <=> Xanthine + 5-Phospho-alpha-D-ribose 1-diphosphate (R02142, EC 2.4.2.22). Catalysed by xanthine phosphoribosyltransferase: gpt (HGN31_13760).
- Xanthosine 5'-phosphate => Xanthosine. Xanthosine 5'-phosphate + H2O <=> Xanthosine + Orthophosphate (R02719, EC 3.1.3.5). Catalysed by 5'/3'-nucleotidase: surE; 5'-nucleotidase / UDP-sugar diphosphatase: HGN31_03055.
- Xanthosine <=> Xanthine. Xanthosine + Orthophosphate <=> Xanthine + alpha-D-Ribose 1-phosphate (R02297, EC 2.4.2.1). Catalysed by purine-nucleoside phosphorylase: HGN31_07100.
- (S)-Ureidoglycine => (S)-Ureidoglycolate. (S)-Ureidoglycine + H2O <=> (S)-Ureidoglycolate + Ammonia (R05554, EC 3.5.3.26). Catalysed by (S)-ureidoglycine aminohydrolase: HGN31_10470.
- (S)-Ureidoglycolate <=> Urea + Glyoxylate. (S)-Ureidoglycolate <=> Glyoxylate + Urea (R00776, EC 4.3.2.3). Catalysed by ureidoglycolate lyase: HGN31_12985.
- Urea => HCO3- + Ammonia. Urea + 2 H2O <=> HCO3- + 2 Ammonia (R13420, EC 3.5.1.5). Catalysed by urease subunit alpha: ureC (HGN31_12350); urease subunit beta: HGN31_12355; urease subunit gamma: HGN31_12365.
- ATP => AMP. ATP + H2O <=> AMP + Diphosphate (R00087, EC 3.6.1.9). Catalysed by nucleoside triphosphate diphosphatase: mazG (HGN31_00325).
- Guanine => GMP. GMP + Diphosphate <=> Guanine + 5-Phospho-alpha-D-ribose 1-diphosphate (R01229, EC 2.4.2.22). Catalysed by xanthine phosphoribosyltransferase: gpt.
- dGTP => dGMP. dGTP + H2O <=> dGMP + Diphosphate (R01855, EC 3.6.1.-). Catalysed by XTP/dITP diphosphohydrolase: rdgB (HGN31_08050).
- dGMP <=> Deoxyguanosine. dGMP + H2O <=> Deoxyguanosine + Orthophosphate (R01968, EC 3.1.3.5, 3.1.3.89). Catalysed by 5'/3'-nucleotidase: surE; 5'-nucleotidase: HGN31_07780; 5'-nucleotidase / UDP-sugar diphosphatase: HGN31_03055.
- dGMP <=> dGDP. ATP + dGMP <=> ADP + dGDP (R02090, EC 2.7.4.8). Catalysed by guanylate kinase: gmk.
- N6-Succino-2-amino-2'-deoxyadenylate => dZMP. N6-Succino-2-amino-2'-deoxyadenylate <=> dZMP + Fumarate (R12851, EC 4.3.2.2). Catalysed by adenylosuccinate lyase: HGN31_11770.
- dZMP => dZDP. dZMP + ATP <=> dZDP + ADP (R12852, EC 2.7.4.8). Catalysed by guanylate kinase: gmk.
- dZDP => dZTP. dZDP + ATP <=> dZTP + ADP (R12853, EC 2.7.4.6). Catalysed by nucleoside-diphosphate kinase: ndk.
- Deoxyguanosine <=> Guanine. Deoxyguanosine + Orthophosphate <=> Guanine + 2-Deoxy-D-ribose 1-phosphate (R01969, EC 2.4.2.1). Catalysed by purine-nucleoside phosphorylase: HGN31_07100.
- dGTP => Deoxyguanosine. dGTP + H2O <=> Deoxyguanosine + Triphosphate (R01856, EC 3.1.5.1). Catalysed by dGTPase: HGN31_04250.
- GTP => GMP. GTP + H2O <=> GMP + Diphosphate (R00426, EC 3.6.1.9). Catalysed by nucleoside triphosphate diphosphatase: mazG.
- GTP => Guanosine 3'-diphosphate 5'-triphosphate. ATP + GTP <=> AMP + Guanosine 3'-diphosphate 5'-triphosphate (R00429, EC 2.7.6.5). Catalysed by GTP diphosphokinase / guanosine-3',5'-bis(diphosphate) 3'-diphosphatase: HGN31_02000.
- Guanosine 3'-diphosphate 5'-triphosphate <=> Guanosine 3',5'-bis(diphosphate). Guanosine 3'-diphosphate 5'-triphosphate + H2O <=> Guanosine 3',5'-bis(diphosphate) + Orthophosphate (R03409, EC 3.6.1.11, 3.6.1.40). Catalysed by exopolyphosphatase / guanosine-5'-triphosphate,3'-diphosphate pyrophosphatase: HGN31_01165, HGN31_02640.
- Guanosine 3',5'-bis(diphosphate) <=> GDP. Guanosine 3',5'-bis(diphosphate) + H2O <=> GDP + Diphosphate (R00336, EC 3.1.7.2). Catalysed by GTP diphosphokinase / guanosine-3',5'-bis(diphosphate) 3'-diphosphatase: HGN31_02000.
- IDP <=> ITP. ATP + IDP <=> ADP + ITP (R00722, EC 2.7.4.6). Catalysed by nucleoside-diphosphate kinase: ndk.
- ITP => IMP. ITP + H2O <=> IMP + Diphosphate (R00720, EC 3.6.1.66). Catalysed by XTP/dITP diphosphohydrolase: rdgB; nucleoside triphosphate diphosphatase: mazG.
- alpha-D-Ribose 1-phosphate <=> D-Ribose 5-phosphate (R01057, EC 5.4.2.2, 5.4.2.7). Catalysed by phosphoglucomutase: HGN31_06200; phosphopentomutase: HGN31_14080.
- XTP => Xanthosine 5'-phosphate. XTP + H2O <=> Xanthosine 5'-phosphate + Diphosphate (R02720, EC 3.6.1.66). Catalysed by XTP/dITP diphosphohydrolase: rdgB.
- dIDP <=> dITP. ATP + dIDP <=> ADP + dITP (R03530, EC 2.7.4.6). Catalysed by nucleoside-diphosphate kinase: ndk.
- dITP => 2'-Deoxyinosine 5'-phosphate. dITP + H2O <=> 2'-Deoxyinosine 5'-phosphate + Diphosphate (R03531, EC 3.6.1.66). Catalysed by XTP/dITP diphosphohydrolase: rdgB.
- 2',3'-Cyclic AMP => 3'-AMP. 2',3'-Cyclic AMP + H2O <=> 3'-AMP (R03537, EC 3.1.4.16). Catalysed by 2',3'-cyclic-nucleotide 2'-phosphodiesterase: HGN31_14120.
- 3'-AMP => Adenosine. 3'-AMP + H2O <=> Adenosine + Orthophosphate (R01562, EC 3.1.3.6). Catalysed by 5'/3'-nucleotidase: surE.
- 2',3'-Cyclic GMP => Guanosine 3'-phosphate. 2',3'-Cyclic GMP + H2O <=> Guanosine 3'-phosphate (R05135, EC 3.1.4.16). Catalysed by 2',3'-cyclic-nucleotide 2'-phosphodiesterase: HGN31_14120.
- Guanosine 3'-phosphate => Guanosine. Guanosine 3'-phosphate + H2O <=> Guanosine + Orthophosphate (R02148, EC 3.1.3.6). Catalysed by 5'/3'-nucleotidase: surE.
- Sulfate => Adenylyl sulfate. ATP + Sulfate <=> Diphosphate + Adenylyl sulfate (R00529, EC 2.7.7.4). Catalysed by sulfate adenylyltransferase: HGN31_02740.

[Modules complete in this genome]
- Adenine ribonucleotide biosynthesis, IMP => ADP,ATP (M00049)
- Guanine ribonucleotide biosynthesis, IMP => GDP,GTP (M00050)
- PRPP biosynthesis, ribose-5P => PRPP (M00005)
- Guanine ribonucleotide degradation, GMP => Urate (M00959)
- Adenine ribonucleotide degradation, AMP => Urate (M00958)
